Lipoprotein biosynthesis (diacylglyceryl transfer) in Polynucleobacter brandtiae

Class: Protein modification. Proteins placed by automatic annotation (unreviewed entries).

Member: phosphatidylglycerol--prolipoprotein diacylglyceryl transferase (EC 2.5.1.145). Genes: lgt (B0G85_1686, A0A2M8VJA8)
  L-cysteinyl-[prolipoprotein] + a 1,2-diacyl-sn-glycero-3-phospho-(1'-sn-glycerol) = an S-1,2-diacyl-sn-glyceryl-L-cysteinyl-[prolipoprotein] + sn-glycerol 1-phosphate + H(+) [RHEA:56712]
